L-asparagine biosynthesis in Heliornis fulica

Class: Amino-acid biosynthesis. Proteins placed by automatic annotation (unreviewed entries).

Sub-pathway: L-asparagine from L-aspartate (L-Gln route)
Step 1 of 1: asparagine synthase (glutamine-hydrolyzing) (EC 6.3.5.4). Genes: Asns (HELFUL_R11441, A0A7L2B5J9)
  L-aspartate + L-glutamine + ATP + H2O = L-asparagine + L-glutamate + AMP + diphosphate + H(+) [RHEA:12228]
